AGORA2 Providencia alcalifaciens Dmel2: ROS detoxification
Organism: Providencia alcalifaciens Dmel2
3 reactions and 8 genes.
Reactions are grouped by the subsystem they have in other AGORA2 strains.

reaction | equation | compartment | EC | gene rule | PMID
Superoxide Dismutase | 2 H+ + 2 superoxide -> Hydrogen peroxide + O2 | cytoplasm | 1.15.1.1 | OO9_RS18965 or OO9_RS06775 or OO9_RS05075 | -
hydrogen peroxide reductase (thioredoxin) | Hydrogen peroxide + Reduced thioredoxin -> 2 H2O + Oxidized thioredoxin | cytoplasm | 1.11.1.7 | OO9_RS10165 or WP_071524967.1 or OO9_RS12755 | -
Hydrogen-Peroxide:Hydrogen-Peroxide Oxidoreductase Ec:1.11.1.6 | 2 Hydrogen peroxide -> 2 H2O + O2 | cytoplasm | 1.11.1.6 | OO9_RS02930 or WP_006661375.1 or WP_006661375.1 or OO9_RS02930 | -

Genes: OO9_RS18965, OO9_RS06775, OO9_RS05075, OO9_RS10165, WP_071524967.1, OO9_RS12755, OO9_RS02930, WP_006661375.1